LPS lipid A biosynthesis in Nostoc sphaeroides CCNUC1

Class: Bacterial outer membrane biogenesis. Proteins placed by automatic annotation (unreviewed entries).

Member: glucosamine-1-phosphate N-acetyltransferase (EC 2.3.1.157); UDP-N-acetylglucosamine diphosphorylase (EC 2.7.7.23). Genes: glmU (GXM_03480, A0A5P8VZZ7)
  alpha-D-glucosamine 1-phosphate + acetyl-CoA = N-acetyl-alpha-D-glucosamine 1-phosphate + CoA + H(+) [RHEA:13725]
  N-acetyl-alpha-D-glucosamine 1-phosphate + UTP + H(+) = UDP-N-acetyl-alpha-D-glucosamine + diphosphate [RHEA:13509]
Member: UDP-3-O-(3-hydroxymyristoyl)glucosamine N-acyltransferase (EC 2.3.1.191). Genes: lpxD (GXM_04626, A0A5P8W4D7)
  a UDP-3-O-[(3R)-3-hydroxyacyl]-alpha-D-glucosamine + a (3R)-hydroxyacyl-[ACP] = a UDP-2-N,3-O-bis[(3R)-3-hydroxyacyl]-alpha-D-glucosamine + holo-[ACP] + H(+) [RHEA:53836]
